Organism: Fragaria vesca
Source: MapMan bin assignment (PLAZA 5.0)

Ribonuclease activities (14):
FvH4_5g07980, FvH4_2g35220, FvH4_2g23570, FvH4_6g40410, FvH4_6g07910, FvH4_2g35230, FvH4_1g23660, FvH4_4g12070, FvH4_6g13600, FvH4_3g19250, FvH4_5g08040, FvH4_1g28580, FvH4_6g51050, FvH4_4g12940

Plastidial mRNA stabilisation (5):
FvH4_5g06660, FvH4_5g22330, FvH4_6g16030, FvH4_6g20490, FvH4_6g52070

Modification (83):
FvH4_6g30690, FvH4_2g29640, FvH4_6g25350, FvH4_4g33730, FvH4_2g18670, FvH4_6g28230, FvH4_7g02360, FvH4_4g13160, FvH4_2g07250, FvH4_3g38420, FvH4_4g22810, FvH4_4g18760, FvH4_4g14290, FvH4_1g29890, FvH4_3g36640, FvH4_6g40670, FvH4_7g28780, FvH4_2g17580, FvH4_3g21540, FvH4_5g17400, FvH4_6g33510, FvH4_5g32410, FvH4_7g07460, FvH4_6g19130, FvH4_7g04350,
FvH4_3g29070, FvH4_6g38310, FvH4_6g06160, FvH4_6g45980, FvH4_1g03430, FvH4_5g29340, FvH4_2g22910, FvH4_5g38291, FvH4_3g12520, FvH4_5g13810, FvH4_5g33050, FvH4_5g15030, FvH4_6g27530, FvH4_7g01510, FvH4_3g21470, FvH4_2g05470, FvH4_3g24460, FvH4_1g16950, FvH4_4g12100, FvH4_3g18600, FvH4_5g17250, FvH4_6g02930, FvH4_3g26660, FvH4_6g43680, FvH4_5g21730,
FvH4_2g14640, FvH4_5g24641, FvH4_7g28451, FvH4_7g06880, FvH4_1g18310, FvH4_1g00680, FvH4_5g30430, FvH4_6g54210, FvH4_2g30630, FvH4_2g25760, FvH4_7g31990, FvH4_6g05570, FvH4_4g28440, FvH4_3g36560, FvH4_4g31300, FvH4_7g09950, FvH4_5g13820, FvH4_5g33500, FvH4_6g30210, FvH4_1g04140, FvH4_2g36320, FvH4_5g38010, FvH4_5g12910, FvH4_1g18840, FvH4_2g11440,
FvH4_2g06150, FvH4_6g07860, FvH4_4g13330, FvH4_1g28620, FvH4_7g05760, FvH4_2g19560, FvH4_2g16980, FvH4_1g07130

Pre-mRNA splicing (39):
FvH4_3g37180, FvH4_5g33100, FvH4_3g05620, FvH4_1g27270, FvH4_7g08640, FvH4_7g04300, FvH4_5g34030, FvH4_7g12730, FvH4_7g08410, FvH4_6g31160, FvH4_3g45460, FvH4_7g02870, FvH4_5g16320, FvH4_6g25070, FvH4_3g25450, FvH4_6g39230, FvH4_3g28120, FvH4_1g17270, FvH4_3g22500, FvH4_6g50050, FvH4_4g35290, FvH4_7g27870, FvH4_5g12500, FvH4_7g17740, FvH4_2g06900,
FvH4_2g24160, FvH4_4g06090, FvH4_6g32590, FvH4_4g32880, FvH4_6g51690, FvH4_5g21000, FvH4_1g27350, FvH4_5g29651, FvH4_1g05780, FvH4_6g08810, FvH4_6g40140, FvH4_4g34980, FvH4_7g08660, FvH4_5g29670

Post-transcriptional gene expression regulation (12):
FvH4_3g11350, FvH4_4g19660, FvH4_1g17780, FvH4_6g38970, FvH4_4g07880, FvH4_3g00470, FvH4_2g37460, FvH4_5g21640, FvH4_2g04590, FvH4_2g12900, FvH4_4g11500, FvH4_6g15290

MapMan bin: RNA processing > organelle machinery
Identifier: 16.11
Parent bin: RNA processing
Child terms with annotated genes: RNA processing > organelle machinery > ribonuclease activities (14); RNA processing > organelle machinery > plastidial mRNA stabilisation (5); RNA processing > organelle machinery > RNA modification (83); RNA processing > organelle machinery > pre-mRNA splicing (39); RNA processing > organelle machinery > post-transcriptional gene expression regulation (12)
